L-methionine biosynthesis via de novo pathway in Hanstruepera neustonica

Class: Amino-acid biosynthesis. Proteins placed by automatic annotation (unreviewed entries).

Sub-pathway: L-homoserine from L-aspartate
Step 1 of 3: aspartate kinase (EC 2.7.2.4). Genes: C1T31_00150 (A0A2K1E2V7)
  L-aspartate + ATP = 4-phospho-L-aspartate + ADP [RHEA:23776]
Step 1 of 3: aspartate kinase (EC 2.7.2.4); homoserine dehydrogenase (EC 1.1.1.3). Genes: C1T31_12550 (A0A2K1DWJ0)
  L-aspartate + ATP = 4-phospho-L-aspartate + ADP [RHEA:23776]
  L-homoserine + NAD(+) = L-aspartate 4-semialdehyde + NADH + H(+) [RHEA:15757]
  L-homoserine + NADP(+) = L-aspartate 4-semialdehyde + NADPH + H(+) [RHEA:15761]
Step 2 of 3: aspartate-semialdehyde dehydrogenase (EC 1.2.1.11). Genes: asd (C1T31_01570, A0A2K1E3J5)
  L-aspartate 4-semialdehyde + phosphate + NADP(+) = 4-phospho-L-aspartate + NADPH + H(+) [RHEA:24284]

Sub-pathway: L-methionine from L-homocysteine (MetH route)
Step 1 of 1: methionine synthase (EC 2.1.1.13). Genes: C1T31_06255 (A0A2K1E0X4)
  (6S)-5-methyl-5,6,7,8-tetrahydrofolate + L-homocysteine = (6S)-5,6,7,8-tetrahydrofolate + L-methionine [RHEA:11172]
